Organism: Rugamonas fusca. Proteins placed by automatic annotation (unreviewed entries).

Other members. Genes: H3H36_16815 (A0A7W2EJD0), H3H36_02585 (A0A7W2I5C7)

Pathway: 3-chlorocatechol degradation (aromatic compound metabolism) in Rugamonas fusca.
